Organism: Pseudomonas putida KT2440, genome GCF_000007565.2 (Gammaproteobacteria); 9 of 9 orthologous groups of one pathway present.

- LpxA, Acyl-[acyl carrier protein]--UDP-N-acetylglucosamine O-acyltransferase (COG1043; EC 2.3.1.129): PP_RS08270 (WP_010952681.1, 258 aa)
- LpxC, UDP-3-O-acyl-N-acetylglucosamine deacetylase (COG0774; EC 3.5.1.108): PP_RS06945 (WP_003251873.1, 303 aa)
- LpxD, UDP-3-O-[3-hydroxymyristoyl] glucosamine N-acyltransferase (COG1044; EC 2.3.1.191): PP_RS08260 (WP_003252312.1, 351 aa)
- LpxB, Lipid A disaccharide synthetase (COG0763; EC 2.4.1.182): PP_RS08275 (WP_010952682.1, 375 aa)
- LpxK, Tetraacyldisaccharide-1-P 4'-kinase (Lipid A 4'-kinase) (COG1663; EC 2.7.1.130): PP_RS09790 (WP_049586866.1, 333 aa)
- KdsA, 3-deoxy-D-manno-octulosonic acid (KDO) 8-phosphate synthase (COG2877; EC 2.5.1.55): PP_RS08305 (WP_010952685.1, 281 aa), PP_RS09290 (WP_010952843.1, 280 aa)
- KdsB, CMP-2-keto-3-deoxyoctulosonic acid synthetase (COG1212; EC 2.7.7.38): PP_RS09800 (WP_010952928.1, 254 aa)
- KdtA, 3-deoxy-D-manno-octulosonic-acid transferase (COG1519; EC 2.4.99.12;EC 2.4.99.13): PP_RS25720 (WP_010955508.1, 423 aa)
- LpxP, Palmitoleoyl-ACP: Kdo2-lipid-IV acyltransferase (COG1560; EC 2.3.1.242): PP_RS00325 (WP_010951470.1, 295 aa), PP_RS08920 (WP_010952779.1, 311 aa)

Pathway or system: Lipid A biosynthesis.
